Organism: Actinidia chinensis
Source: MapMan bin assignment (PLAZA 5.0)

Genes assigned to this bin (6):
Actinidia39127, Actinidia09014, Actinidia01208, Actinidia30297, Actinidia14697, Actinidia18201

MapMan bin: Multi-process regulation > circadian clock system > evening element regulation > Evening Complex (EC) > component ELF3
Identifier: 27.1.6.3.2
Parent bin: Multi-process regulation > circadian clock system > evening element regulation > Evening Complex (EC)
